ecModel_batch_improved (Yeast-Species-GEMs, ec_Lachancea_thermotolerans_GEM): Gluconeogenesis
Organism: Lachancea thermotolerans
121 reactions and 51 genes.

reaction | equation | compartment | EC | gene rule | PMID
r_0062: 3-methyl-2-oxobutanoate decarboxylase | 3-methyl-2-oxobutanoate + H+ → CO2 + isobutyraldehyde | cytoplasm | 4.1.1.-, 4.1.1.1, 4.1.1.43, 4.1.1.74 | C5DGU0_LACTC or C5DI49_LACTC or C5DC94_LACTC | -
r_0184: aldehyde dehydrogenase (isobutyl alcohol, NADP) | H+ + isobutyraldehyde + NADPH → isobutanol + NADP(+) | cytoplasm | 1.1.1.2 | C5DHX8_LACTC | -
r_0173: aldehyde dehydrogenase (acetaldehyde, NADP) | acetaldehyde + H2O + NADP(+) → acetate + 2 H+ + NADPH | cytoplasm | 1.2.1.4 | C5DFX3_LACTC or C5DIF9_LACTC or C5DBR6_LACTC | -
r_0112No1: acetyl-CoA synthetase (No1) | acetate + ATP + CoA + 4.1708e-06 prot_C5DMS2 → acetyl-CoA + AMP + diphosphate | cytoplasm | - | C5DMS2_LACTC | -
r_0177: aldehyde dehydrogenase (indole-3-acetaldehyde, NADP) | H2O + indol-3-ylacetaldehyde + NADP(+) → 2 H+ + indole-3-acetate + NADPH | cytoplasm | 1.2.1.4 | C5DFX3_LACTC or C5DIF9_LACTC or C5DBR6_LACTC | -
arm_r_0182: aldehyde dehydrogenase (isobutyl alcohol, NAD) (arm) | H+ + isobutyraldehyde + NADH → pmet_r_0182 | cytoplasm | - | C5DB81_LACTC or C5DNB7_LACTC or C5DB81_LACTC or C5DGI5_LACTC or C5DNB7_LACTC or C5E209_LACTC | -
r_0182No1: aldehyde dehydrogenase (isobutyl alcohol, NAD) (No1) | 8.0515e-06 prot_C5DB81 + pmet_r_0182 → isobutanol + NAD | cytoplasm | - | C5DB81_LACTC | -
r_0182No2: aldehyde dehydrogenase (isobutyl alcohol, NAD) (No2) | 8.0515e-06 prot_C5DNB7 + pmet_r_0182 → isobutanol + NAD | cytoplasm | - | C5DNB7_LACTC | -
r_0182No3: aldehyde dehydrogenase (isobutyl alcohol, NAD) (No3) | 8.0515e-06 prot_C5DGI5 + pmet_r_0182 → isobutanol + NAD | cytoplasm | - | C5DB81_LACTC | -
r_0182No4: aldehyde dehydrogenase (isobutyl alcohol, NAD) (No4) | 8.0515e-06 prot_C5E209 + pmet_r_0182 → isobutanol + NAD | cytoplasm | - | C5DGI5_LACTC | -
r_0064: 3-methyl-2-oxopentanoate decarboxylase | (S)-3-methyl-2-oxopentanoate + H+ → 2-methylbutanal + CO2 | cytoplasm | 4.1.1.-, 4.1.1.1, 4.1.1.43, 4.1.1.74 | C5DGU0_LACTC or C5DI49_LACTC or C5DC94_LACTC | -
r_0168: aldehyde dehydrogenase (2-methylbutanol, NADP) | 2-methylbutanal + H+ + NADPH → 2-methylbutanol + NADP(+) | cytoplasm | 1.1.1.-, 1.1.1.2 | C5DIV7_LACTC or C5DB86_LACTC or C5DB86_LACTC or C5DHX8_LACTC or C5DJF8_LACTC or C5DBL0_LACTC | -
arm_r_0166: aldehyde dehydrogenase (2-methylbutanol, NAD) (arm) | 2-methylbutanal + H+ + NADH → pmet_r_0166 | cytoplasm | - | C5DB81_LACTC or C5DNB7_LACTC or C5DB81_LACTC or C5DGI5_LACTC or C5DNB7_LACTC or C5E209_LACTC | -
r_0166No1: aldehyde dehydrogenase (2-methylbutanol, NAD) (No1) | pmet_r_0166 + 8.0515e-06 prot_C5DB81 → 2-methylbutanol + NAD | cytoplasm | - | C5DB81_LACTC | -
r_0166No2: aldehyde dehydrogenase (2-methylbutanol, NAD) (No2) | pmet_r_0166 + 8.0515e-06 prot_C5DNB7 → 2-methylbutanol + NAD | cytoplasm | - | C5DNB7_LACTC | -
r_0166No3: aldehyde dehydrogenase (2-methylbutanol, NAD) (No3) | pmet_r_0166 + 8.0515e-06 prot_C5DGI5 → 2-methylbutanol + NAD | cytoplasm | - | C5DB81_LACTC | -
r_0166No4: aldehyde dehydrogenase (2-methylbutanol, NAD) (No4) | pmet_r_0166 + 8.0515e-06 prot_C5E209 → 2-methylbutanol + NAD | cytoplasm | - | C5DGI5_LACTC | -
r_0072: 4-methyl-2-oxopentanoate decarboxylase | 4-methyl-2-oxopentanoate + H+ → 3-methylbutanal + CO2 | cytoplasm | 4.1.1.- | C5DGU0_LACTC or C5DI49_LACTC or C5DC94_LACTC | -
r_0181: aldehyde dehydrogenase (isoamyl alcohol, NADP) | 3-methylbutanal + H+ + NADPH → isoamylol + NADP(+) | cytoplasm | 1.1.1.2 | C5DHX8_LACTC | -
arm_r_0179: aldehyde dehydrogenase (isoamyl alcohol, NAD) (arm) | 3-methylbutanal + H+ + NADH → pmet_r_0179 | cytoplasm | - | C5DB81_LACTC or C5DNB7_LACTC or C5DB81_LACTC or C5DGI5_LACTC or C5DNB7_LACTC or C5E209_LACTC | -
r_0179No1: aldehyde dehydrogenase (isoamyl alcohol, NAD) (No1) | 8.0515e-06 prot_C5DB81 + pmet_r_0179 → isoamylol + NAD | cytoplasm | - | C5DB81_LACTC | -
r_0179No2: aldehyde dehydrogenase (isoamyl alcohol, NAD) (No2) | 8.0515e-06 prot_C5DNB7 + pmet_r_0179 → isoamylol + NAD | cytoplasm | - | C5DNB7_LACTC | -
r_0179No3: aldehyde dehydrogenase (isoamyl alcohol, NAD) (No3) | 8.0515e-06 prot_C5DGI5 + pmet_r_0179 → isoamylol + NAD | cytoplasm | - | C5DB81_LACTC | -
r_0179No4: aldehyde dehydrogenase (isoamyl alcohol, NAD) (No4) | 8.0515e-06 prot_C5E209 + pmet_r_0179 → isoamylol + NAD | cytoplasm | - | C5DGI5_LACTC | -
r_0165: mitochondrial alcohol dehydrogenase | acetaldehyde + H+ + NADH → ethanol + NAD | mitochondrion | 1.1.1.1 | C5DB81_LACTC or C5DNB7_LACTC or C5DB81_LACTC or Lachancea_thermotolerans@Seq_256 or C5DGI5_LACTC or Lachancea_thermotolerans@Seq_418 or C5DNB7_LACTC | -
r_0167: aldehyde dehydrogenase (2-methylbutanol, NAD) | 2-methylbutanal + H+ + NADH → 2-methylbutanol + NAD | mitochondrion | 1.1.1.1 | C5DB81_LACTC or C5DNB7_LACTC or C5DB81_LACTC or Lachancea_thermotolerans@Seq_256 or C5DGI5_LACTC or Lachancea_thermotolerans@Seq_418 or C5DNB7_LACTC | -
r_0170: aldehyde dehydrogenase (2-phenylethanol, NAD) | H+ + NADH + phenylacetaldehyde → 2-phenylethanol + NAD | mitochondrion | 1.1.1.1 | C5DB81_LACTC or C5DNB7_LACTC or C5DB81_LACTC or Lachancea_thermotolerans@Seq_256 or C5DGI5_LACTC or Lachancea_thermotolerans@Seq_418 or C5DNB7_LACTC | -
r_0171: aldehyde dehydrogenase (2-phenylethanol, NADP) | H+ + NADPH + phenylacetaldehyde → 2-phenylethanol + NADP(+) | cytoplasm | 1.1.1.2 | C5DHX8_LACTC | -
r_0172: aldehyde dehydrogenase (3-aminopropanal, NAD) | 3-aminopropanal + H2O + NAD → beta-alanine + 2 H+ + NADH | cytoplasm | 1.2.1.3 | C5DL38_LACTC or C5DGE1_LACTC or C5DL36_LACTC | -
r_0174: aldehyde dehydrogenase (acetylaldehyde, NAD) | acetaldehyde + H2O + NAD → acetate + 2 H+ + NADH | mitochondrion | 1.2.1.5 | C5DFX3_LACTC or C5DIF9_LACTC or C5DBR6_LACTC | -
r_0113No1: acetyl-CoA synthetase (No1) | acetate [mitochondrion] + ATP [mitochondrion] + CoA [mitochondrion] + 4.1708e-06 prot_C5DMS2 [cytoplasm] → acetyl-CoA [mitochondrion] + AMP [mitochondrion] + diphosphate [mitochondrion] | several | - | C5DMS2_LACTC | -
r_0175: aldehyde dehydrogenase (acetylaldehyde, NADP) | acetaldehyde + H2O + NADP(+) → acetate + 2 H+ + NADPH | mitochondrion | 1.2.1.5 | C5DFX3_LACTC or C5DIF9_LACTC or C5DBR6_LACTC | -
r_0176: aldehyde dehydrogenase (indole-3-acetaldehyde, NAD) | H2O + indol-3-ylacetaldehyde + NAD → 2 H+ + indole-3-acetate + NADH | mitochondrion | 1.2.1.5 | C5DFX3_LACTC or C5DIF9_LACTC or C5DBR6_LACTC | -
r_0178: aldehyde dehydrogenase (indole-3-acetaldehyde, NADP) | H2O + indol-3-ylacetaldehyde + NADP(+) → 2 H+ + indole-3-acetate + NADPH | mitochondrion | 1.2.1.5 | C5DFX3_LACTC or C5DIF9_LACTC or C5DBR6_LACTC | -
r_0180: aldehyde dehydrogenase (isoamyl alcohol, NAD) | 3-methylbutanal + H+ + NADH → isoamylol + NAD | mitochondrion | 1.1.1.1 | C5DB81_LACTC or C5DNB7_LACTC or C5DB81_LACTC or Lachancea_thermotolerans@Seq_256 or C5DGI5_LACTC or Lachancea_thermotolerans@Seq_418 or C5DNB7_LACTC | -
r_0183: aldehyde dehydrogenase (isobutyl alcohol, NAD) | H+ + isobutyraldehyde + NADH → isobutanol + NAD | mitochondrion | 1.1.1.1 | C5DB81_LACTC or C5DNB7_LACTC or C5DB81_LACTC or Lachancea_thermotolerans@Seq_256 or C5DGI5_LACTC or Lachancea_thermotolerans@Seq_418 or C5DNB7_LACTC | -
r_0185: aldehyde dehydrogenase (phenylacetaldehyde, NAD) | H2O + NAD + phenylacetaldehyde → 2 H+ + NADH + phenylacetic acid | cytoplasm | 1.2.1.3 | C5DL38_LACTC or C5DL36_LACTC | -
r_0187: aldehyde dehydrogenase (tryptophol, NAD) | H+ + indol-3-ylacetaldehyde + NADH → NAD + tryptophol | mitochondrion | 1.1.1.1 | C5DB81_LACTC or C5DNB7_LACTC or C5DB81_LACTC or Lachancea_thermotolerans@Seq_256 or C5DGI5_LACTC or Lachancea_thermotolerans@Seq_418 or C5DNB7_LACTC | -
r_0201: Aminobutyraldehyde dehydrogenase | 4-aminobutanal + H2O + NAD → gamma-aminobutyrate + 2 H+ + NADH | mitochondrion | 1.2.1.5 | C5DFX3_LACTC or C5DIF9_LACTC or C5DBR6_LACTC | -
r_0567: indole-3-pyruvate decarboxylase | H+ + indole-3-pyruvate → CO2 + indol-3-ylacetaldehyde | cytoplasm | 4.1.1.-, 4.1.1.1, 4.1.1.43, 4.1.1.74 | C5DGU0_LACTC or C5DI49_LACTC or C5DC94_LACTC | -
arm_r_0186: aldehyde dehydrogenase (tryptophol, NAD) (arm) | H+ + indol-3-ylacetaldehyde + NADH → pmet_r_0186 | cytoplasm | - | C5DB81_LACTC or C5DNB7_LACTC or C5DB81_LACTC or C5DGI5_LACTC or C5DNB7_LACTC or C5E209_LACTC | -
r_0186No1: aldehyde dehydrogenase (tryptophol, NAD) (No1) | 8.0515e-06 prot_C5DB81 + pmet_r_0186 → NAD + tryptophol | cytoplasm | - | C5DB81_LACTC | -
r_0186No2: aldehyde dehydrogenase (tryptophol, NAD) (No2) | 8.0515e-06 prot_C5DNB7 + pmet_r_0186 → NAD + tryptophol | cytoplasm | - | C5DNB7_LACTC | -
r_0186No3: aldehyde dehydrogenase (tryptophol, NAD) (No3) | 8.0515e-06 prot_C5DGI5 + pmet_r_0186 → NAD + tryptophol | cytoplasm | - | C5DB81_LACTC | -
r_0186No4: aldehyde dehydrogenase (tryptophol, NAD) (No4) | 8.0515e-06 prot_C5E209 + pmet_r_0186 → NAD + tryptophol | cytoplasm | - | C5DGI5_LACTC | -
r_0884: phosphoenolpyruvate carboxykinase | ATP + oxaloacetate → ADP + CO2 + phosphoenolpyruvate | cytoplasm | 4.1.1.49 | C5DH29_LACTC | -
r_0366_REV: enolase (reversible) | H2O + phosphoenolpyruvate → 2-phospho-D-glyceric acid | cytoplasm | 4.2.1.11 | C5DD60_LACTC | -
r_0366: enolase | 2-phospho-D-glyceric acid → H2O + phosphoenolpyruvate | cytoplasm | 4.2.1.11 | C5DD60_LACTC | -
r_0962No1: pyruvate kinase (No1) | ADP + H+ + phosphoenolpyruvate + 1.1973e-06 prot_C5DG09 → ATP + pyruvate | cytoplasm | - | C5DG09_LACTC | -
r_0959: pyruvate decarboxylase | H+ + pyruvate → acetaldehyde + CO2 | cytoplasm | 4.1.1.-, 4.1.1.1, 4.1.1.43, 4.1.1.74 | C5DGU0_LACTC or C5DI49_LACTC or C5DC94_LACTC | -
r_0095: acetaldehyde condensation | 2 acetaldehyde → (R)-acetoin | cytoplasm | 4.1.1.-, 4.1.1.1, 4.1.1.43, 4.1.1.74 | C5DGU0_LACTC or C5DI49_LACTC or C5DC94_LACTC | -
r_0960: pyruvate decarboxylase (acetoin-forming) | acetaldehyde + H+ + pyruvate → (R)-acetoin + CO2 | cytoplasm | 4.1.1.-, 4.1.1.1, 4.1.1.43, 4.1.1.74 | C5DGU0_LACTC or C5DI49_LACTC or C5DC94_LACTC | -
r_2115: alcohol dehydrogenase, (acetaldehyde to ethanol) | acetaldehyde + H+ + NADH → ethanol + NAD | cytoplasm | 1.1.1.1 | C5DB81_LACTC or C5DNB7_LACTC or C5DB81_LACTC or C5DGI5_LACTC or C5DNB7_LACTC | -
r_0163: alcohol dehydrogenase (ethanol to acetaldehyde) | ethanol + NAD → acetaldehyde + H+ + NADH | cytoplasm | 1.1.1.1 | C5DB81_LACTC or C5DNB7_LACTC or C5DB81_LACTC or C5DGI5_LACTC or C5DNB7_LACTC | -
r_2116: acetaldehyde dehydrogenase | acetaldehyde + H2O + NAD → acetate + H+ + NADH | cytoplasm | 1.2.1.3 | C5DL38_LACTC or C5DGE1_LACTC or C5DFX3_LACTC or C5DIF9_LACTC or C5DBR6_LACTC or C5DL36_LACTC | -
arm_r_0893_REV: phosphoglycerate mutase (reversible) (arm) | 2-phospho-D-glyceric acid → pmet_r_0893_REV | cytoplasm | - | C5DF76_LACTC or C5DMB1_LACTC | -
r_0893_REVNo1: phosphoglycerate mutase (reversible) (No1) | 5.2411e-07 prot_C5DF76 + pmet_r_0893_REV → 3-phosphonato-D-glycerate(3-) | cytoplasm | - | C5DF76_LACTC | -
arm_r_0893: phosphoglycerate mutase (arm) | 3-phosphonato-D-glycerate(3-) → pmet_r_0893 | cytoplasm | - | C5DF76_LACTC or C5DMB1_LACTC | -
r_0893No1: phosphoglycerate mutase (No1) | pmet_r_0893 + 5.2411e-07 prot_C5DF76 → 2-phospho-D-glyceric acid | cytoplasm | - | C5DF76_LACTC | -
r_0893No2: phosphoglycerate mutase (No2) | 5.2411e-07 prot_C5DMB1 + pmet_r_0893 → 2-phospho-D-glyceric acid | cytoplasm | - | C5DMB1_LACTC | -
r_0892_REVNo1: phosphoglycerate kinase (reversible) (No1) | 3-phosphonato-D-glycerate(3-) + ATP + 7.8468e-07 prot_C5E3H6 → 1,3-bisphospho-D-glycerate + ADP | cytoplasm | - | C5E3H6_LACTC | -
r_0356No1: diphosphoglyceromutase (No1) | 1,3-bisphospho-D-glycerate + 5.2411e-07 prot_C5DMB1 → 2,3-bisphospho-D-glyceric acid + H+ | cytoplasm | - | C5DMB1_LACTC | -
r_0356_REVNo1: diphosphoglyceromutase (reversible) (No1) | 2,3-bisphospho-D-glyceric acid + H+ + 5.2411e-07 prot_C5DMB1 → 1,3-bisphospho-D-glycerate | cytoplasm | - | C5DMB1_LACTC | -
r_0892No1: phosphoglycerate kinase (No1) | 1,3-bisphospho-D-glycerate + ADP + 2.8842e-07 prot_C5E3H6 → 3-phosphonato-D-glycerate(3-) + ATP | cytoplasm | - | C5E3H6_LACTC | -
r_0486_REVNo1: glyceraldehyde-3-phosphate dehydrogenase (reversible) (No1) | 1,3-bisphospho-D-glycerate + H+ + NADH + 3.7742e-06 prot_C5DNB9 → glyceraldehyde 3-phosphate + NAD + phosphate | cytoplasm | - | C5DNB9_LACTC | -
r_0486No1: glyceraldehyde-3-phosphate dehydrogenase (No1) | glyceraldehyde 3-phosphate + NAD + phosphate + 9.5785e-06 prot_C5DNB9 → 1,3-bisphospho-D-glycerate + H+ + NADH | cytoplasm | - | C5DNB9_LACTC | -
r_0450_REVNo1: fructose-bisphosphate aldolase (reversible) (No1) | dihydroxyacetone phosphate + glyceraldehyde 3-phosphate + 0.13889 prot_C5DGT9 → D-fructose 1,6-bisphosphate | cytoplasm | - | C5DGT9_LACTC | -
r_0449: fructose-bisphosphatase | D-fructose 1,6-bisphosphate + H2O → D-fructose 6-phosphate + phosphate | cytoplasm | 3.1.3.11 | C5DFB7_LACTC | -
arm_r_0886: phosphofructokinase (arm) | ATP + D-fructose 6-phosphate → pmet_r_0886 | cytoplasm | - | C5DCN7_LACTC or C5DBW5_LACTC | -
r_0886No1: phosphofructokinase (No1) | pmet_r_0886 + 7.7809e-07 prot_C5DCN7 → ADP + D-fructose 1,6-bisphosphate + H+ | cytoplasm | - | C5DCN7_LACTC | -
r_0450No1: fructose-bisphosphate aldolase (No1) | D-fructose 1,6-bisphosphate + 4.3066e-06 prot_C5DGT9 → dihydroxyacetone phosphate + glyceraldehyde 3-phosphate | cytoplasm | - | C5DGT9_LACTC | -
r_1054No1: triose-phosphate isomerase (No1) | dihydroxyacetone phosphate + 5.5556e-07 prot_C5DDZ8 → glyceraldehyde 3-phosphate | cytoplasm | - | C5DDZ8_LACTC | -
r_1054_REVNo1: triose-phosphate isomerase (reversible) (No1) | glyceraldehyde 3-phosphate + 1.6633e-08 prot_C5DDZ8 → dihydroxyacetone phosphate | cytoplasm | - | C5DDZ8_LACTC | -
r_0322_REVNo1: D-fructose 1-phosphate D-glyceraldehyde-3-phosphate-lyase (reversible) (No1) | D-glyceraldehyde + dihydroxyacetone phosphate + 0.13889 prot_C5DGT9 → D-fructose 1-phosphate | cytoplasm | - | C5DGT9_LACTC | -
r_0322No1: D-fructose 1-phosphate D-glyceraldehyde-3-phosphate-lyase (No1) | D-fructose 1-phosphate + 4.5687e-05 prot_C5DGT9 → D-glyceraldehyde + dihydroxyacetone phosphate | cytoplasm | - | C5DGT9_LACTC | -
r_0990_REVNo1: sedoheptulose 1,7-bisphosphate D-glyceraldehyde-3-phosphate-lyase (reversible) (No1) | D-erythrose 4-phosphate + dihydroxyacetone phosphate + 0.13889 prot_C5DGT9 → sedoheptulose 1,7-bisphosphate | cytoplasm | - | C5DGT9_LACTC | -
r_2126: sedoheptulose bisphosphatase | sedoheptulose 1,7-bisphosphate → phosphate + sedoheptulose 7-phosphate | cytoplasm | 3.1.3.37 | C5DKP1_LACTC | -
arm_r_0887: phosphofructokinase (s7p) (arm) | ATP + sedoheptulose 7-phosphate → pmet_r_0887 | cytoplasm | - | C5DCN7_LACTC or C5DBW5_LACTC | -
r_0887No1: phosphofructokinase (s7p) (No1) | 7.7809e-07 prot_C5DCN7 + pmet_r_0887 → ADP + H+ + sedoheptulose 1,7-bisphosphate | cytoplasm | - | C5DCN7_LACTC | -
r_0990No1: sedoheptulose 1,7-bisphosphate D-glyceraldehyde-3-phosphate-lyase (No1) | sedoheptulose 1,7-bisphosphate + 0.092593 prot_C5DGT9 → D-erythrose 4-phosphate + dihydroxyacetone phosphate | cytoplasm | - | C5DGT9_LACTC | -
r_0887No2: phosphofructokinase (s7p) (No2) | 7.7809e-07 prot_C5DBW5 + pmet_r_0887 → ADP + H+ + sedoheptulose 1,7-bisphosphate | cytoplasm | - | C5DBW5_LACTC | -
r_0886No2: phosphofructokinase (No2) | pmet_r_0886 + 7.7809e-07 prot_C5DBW5 → ADP + D-fructose 1,6-bisphosphate + H+ | cytoplasm | - | C5DBW5_LACTC | -
r_0467_REVNo1: glucose-6-phosphate isomerase (reversible) (No1) | D-fructose 6-phosphate + 4.2735e-07 prot_C5DII0 → D-glucose 6-phosphate | cytoplasm | - | C5DII0_LACTC | -
r_0888: phosphoglucomutase | D-glucose 6-phosphate → D-glucose 1-phosphate | cytoplasm | 5.4.2.2 | C5DGF0_LACTC | -
r_0888_REV: phosphoglucomutase (reversible) | D-glucose 1-phosphate → D-glucose 6-phosphate | cytoplasm | 5.4.2.2 | C5DGF0_LACTC | -
r_0467No1: glucose-6-phosphate isomerase (No1) | D-glucose 6-phosphate + 2.7778e-07 prot_C5DII0 → D-fructose 6-phosphate | cytoplasm | - | C5DII0_LACTC | -
r_0893_REVNo2: phosphoglycerate mutase (reversible) (No2) | 5.2411e-07 prot_C5DMB1 + pmet_r_0893_REV → 3-phosphonato-D-glycerate(3-) | cytoplasm | - | C5DMB1_LACTC | -
r_0114No1: acetyl-CoA synthetase nuclear (No1) | acetate [nucleus] + ATP [nucleus] + CoA [nucleus] + 4.1708e-06 prot_C5DMS2 [cytoplasm] → acetyl-CoA [nucleus] + AMP [nucleus] + diphosphate [nucleus] | several | - | C5DMS2_LACTC | -
arm_r_0169: aldehyde dehydrogenase (2-phenylethanol, NAD) (arm) | H+ + NADH + phenylacetaldehyde → pmet_r_0169 | cytoplasm | - | C5DB81_LACTC or C5DNB7_LACTC or C5DB81_LACTC or C5DGI5_LACTC or C5DNB7_LACTC or C5E209_LACTC | -
r_0169No1: aldehyde dehydrogenase (2-phenylethanol, NAD) (No1) | 8.0515e-06 prot_C5DB81 + pmet_r_0169 → 2-phenylethanol + NAD | cytoplasm | - | C5DB81_LACTC | -
r_0169No2: aldehyde dehydrogenase (2-phenylethanol, NAD) (No2) | 8.0515e-06 prot_C5DNB7 + pmet_r_0169 → 2-phenylethanol + NAD | cytoplasm | - | C5DNB7_LACTC | -
r_0169No3: aldehyde dehydrogenase (2-phenylethanol, NAD) (No3) | 8.0515e-06 prot_C5DGI5 + pmet_r_0169 → 2-phenylethanol + NAD | cytoplasm | - | C5DB81_LACTC | -
r_0169No4: aldehyde dehydrogenase (2-phenylethanol, NAD) (No4) | 8.0515e-06 prot_C5E209 + pmet_r_0169 → 2-phenylethanol + NAD | cytoplasm | - | C5DGI5_LACTC | -
r_0443No1: formaldehyde dehydrogenase (No1) | formaldehyde + glutathione + NAD + 3.1458e-06 prot_C5E209 → H+ + NADH + S-formylglutathione | cytoplasm | - | C5E209_LACTC | -
r_0501No1: glycine cleavage system (No1) | L-glycine [mitochondrion] + NAD [mitochondrion] + THF [mitochondrion] + 3.0899e-07 prot_C5DBI9 [cytoplasm] + 3.0899e-07 prot_C5DEC3 [cytoplasm] + 3.0899e-07 prot_C5DFY8 [cytoplasm] + 3.0899e-07 prot_C5E278 [cytoplasm] → 5,10-methylenetetrahydrofolate [mitochondrion] + ammonium [mitochondrion] + CO2 [mitochondrion] + NADH [mitochondrion] | several | - | C5DFY8_LACTC and C5DEC3_LACTC and C5DBI9_LACTC and C5E278_LACTC | -
arm_r_0533: hexokinase (D-fructose:ATP) (arm) | ATP + D-fructose → pmet_r_0533 | cytoplasm | - | C5DFN3_LACTC or C5DLG0_LACTC | -
r_0533No1: hexokinase (D-fructose:ATP) (No1) | pmet_r_0533 + 4.9781e-06 prot_C5DFN3 → ADP + D-fructose 6-phosphate + H+ | cytoplasm | - | C5DFN3_LACTC | -
r_0533No2: hexokinase (D-fructose:ATP) (No2) | pmet_r_0533 + 4.9781e-06 prot_C5DLG0 → ADP + D-fructose 6-phosphate + H+ | cytoplasm | - | C5DLG0_LACTC | -
arm_r_0534: hexokinase (D-glucose:ATP) (arm) | ATP + D-glucose → pmet_r_0534 | cytoplasm | - | C5DFN3_LACTC or C5DK21_LACTC or C5DLG0_LACTC | -
r_0534No1: hexokinase (D-glucose:ATP) (No1) | 4.9781e-06 prot_C5DFN3 + pmet_r_0534 → ADP + D-glucose 6-phosphate + H+ | cytoplasm | - | C5DFN3_LACTC | -
r_0534No2: hexokinase (D-glucose:ATP) (No2) | pmet_r_0534 + 4.9781e-06 prot_C5DK21 → ADP + D-glucose 6-phosphate + H+ | cytoplasm | - | C5DK21_LACTC | -
r_0534No3: hexokinase (D-glucose:ATP) (No3) | 4.9781e-06 prot_C5DLG0 + pmet_r_0534 → ADP + D-glucose 6-phosphate + H+ | cytoplasm | - | C5DLG0_LACTC | -
arm_r_0535: hexokinase (D-mannose:ATP) (arm) | ATP + D-mannose → pmet_r_0535 | cytoplasm | - | C5DFN3_LACTC or C5DLG0_LACTC | -
r_0535No1: hexokinase (D-mannose:ATP) (No1) | 4.9781e-06 prot_C5DFN3 + pmet_r_0535 → ADP + D-mannose 6-phosphate + H+ | cytoplasm | - | C5DFN3_LACTC | -
r_0535No2: hexokinase (D-mannose:ATP) (No2) | 4.9781e-06 prot_C5DLG0 + pmet_r_0535 → ADP + D-mannose 6-phosphate + H+ | cytoplasm | - | C5DLG0_LACTC | -
r_0961No1: pyruvate dehydrogenase (No1) | CoA [mitochondrion] + NAD [mitochondrion] + pyruvate [mitochondrion] + 3.9739e-06 prot_C5DBI9 [cytoplasm] + 3.9739e-06 prot_C5DCC4 [cytoplasm] + 3.9739e-06 prot_C5DMH5 [cytoplasm] + 3.9739e-06 prot_C5DN45 [cytoplasm] + 3.9739e-06 prot_C5E2N9 [cytoplasm] → acetyl-CoA [mitochondrion] + CO2 [mitochondrion] + NADH [mitochondrion] | several | - | C5E2N9_LACTC and C5DN45_LACTC and C5DBI9_LACTC and C5DCC4_LACTC and C5DMH5_LACTC | -
r_1030No1: tetrahydrofolate aminomethyltransferase (No1) | 5,10-methenyl-THF [mitochondrion] + H2O [mitochondrion] + 3.0899e-07 prot_C5DBI9 [cytoplasm] + 3.0899e-07 prot_C5DEC3 [cytoplasm] + 3.0899e-07 prot_C5DFY8 [cytoplasm] + 3.0899e-07 prot_C5E278 [cytoplasm] → 5-formyltetrahydrofolic acid [mitochondrion] + H+ [mitochondrion] | several | - | C5DFY8_LACTC and C5DEC3_LACTC and C5DBI9_LACTC and C5E278_LACTC | -
r_0907: phosphopentomutase | alpha-D-ribose 1-phosphate(2-) → ribose-5-phosphate | cytoplasm | 5.4.2.2, 5.4.2.7 | C5DGF0_LACTC or C5DDU5_LACTC | -
r_0907_REV: phosphopentomutase (reversible) | ribose-5-phosphate → alpha-D-ribose 1-phosphate(2-) | cytoplasm | 5.4.2.2, 5.4.2.7 | C5DGF0_LACTC or C5DDU5_LACTC | -
r_1070: UDPglucose 4-epimerase | UDP-D-glucose → UDP-D-galactose | cytoplasm | 5.1.3.2, 5.1.3.3 | C5DBE6_LACTC | -
r_1070_REV: UDPglucose 4-epimerase (reversible) | UDP-D-galactose → UDP-D-glucose | cytoplasm | 5.1.3.2, 5.1.3.3 | C5DBE6_LACTC | -
r_0504No1: glycine-cleavage complex (lipoamide) (No1) | H+ [mitochondrion] + L-glycine [mitochondrion] + lipoamide [mitochondrion] + 4.2801e-07 prot_C5DBI9 [cytoplasm] + 4.2801e-07 prot_C5DEC3 [cytoplasm] + 4.2801e-07 prot_C5DFY8 [cytoplasm] + 4.2801e-07 prot_C5E278 [cytoplasm] → CO2 [mitochondrion] + S(8)-aminomethyldihydrolipoamide [mitochondrion] | several | - | C5DFY8_LACTC and C5DEC3_LACTC and C5DBI9_LACTC and C5E278_LACTC | -
r_0509No1: glycine-cleavage system (lipoamide) (No1) | S(8)-aminomethyldihydrolipoamide [mitochondrion] + THF [mitochondrion] + 3.0899e-07 prot_C5DBI9 [cytoplasm] + 3.0899e-07 prot_C5DEC3 [cytoplasm] + 3.0899e-07 prot_C5DFY8 [cytoplasm] + 3.0899e-07 prot_C5E278 [cytoplasm] → 5,10-methylenetetrahydrofolate [mitochondrion] + ammonium [mitochondrion] + dihydrolipoamide [mitochondrion] | several | - | C5DFY8_LACTC and C5DEC3_LACTC and C5DBI9_LACTC and C5E278_LACTC | -
arm_r_0505: glycine-cleavage complex (lipoamide) (arm) | dihydrolipoamide + NAD → pmet_r_0505 | mitochondrion | - | (C5DFY8_LACTC and C5DEC3_LACTC and C5DBI9_LACTC and C5E278_LACTC) or (C5DMW4_LACTC and C5DBI9_LACTC and C5DMI7_LACTC) | -
r_0505No1: glycine-cleavage complex (lipoamide) (No1) | 3.0899e-07 prot_C5DBI9 [cytoplasm] + 3.0899e-07 prot_C5DEC3 [cytoplasm] + 3.0899e-07 prot_C5DFY8 [cytoplasm] + 3.0899e-07 prot_C5E278 [cytoplasm] + pmet_r_0505 [mitochondrion] → H+ [mitochondrion] + lipoamide [mitochondrion] + NADH [mitochondrion] | several | - | C5DFY8_LACTC and C5DEC3_LACTC and C5DBI9_LACTC and C5E278_LACTC | -
r_0832No1: oxoglutarate dehydrogenase (lipoamide) (No1) | 2-oxoglutarate [mitochondrion] + H+ [mitochondrion] + lipoamide [mitochondrion] + 4.2801e-07 prot_C5DBI9 [cytoplasm] + 4.2801e-07 prot_C5DMI7 [cytoplasm] + 4.2801e-07 prot_C5DMW4 [cytoplasm] → CO2 [mitochondrion] + S(8)-succinyldihydrolipoamide [mitochondrion] | several | - | C5DMW4_LACTC and C5DBI9_LACTC and C5DMI7_LACTC | -
r_0831No1: oxoglutarate dehydrogenase (dihydrolipoamide S-succinyltransferase) (No1) | CoA [mitochondrion] + S(8)-succinyldihydrolipoamide [mitochondrion] + 3.0899e-07 prot_C5DBI9 [cytoplasm] + 3.0899e-07 prot_C5DMI7 [cytoplasm] + 3.0899e-07 prot_C5DMW4 [cytoplasm] → dihydrolipoamide [mitochondrion] + succinyl-CoA [mitochondrion] | several | - | C5DMW4_LACTC and C5DBI9_LACTC and C5DMI7_LACTC | -
r_0505No2: glycine-cleavage complex (lipoamide) (No2) | 3.0899e-07 prot_C5DBI9 [cytoplasm] + pmet_r_0505 [mitochondrion] + 3.0899e-07 prot_C5DMI7 [cytoplasm] + 3.0899e-07 prot_C5DMW4 [cytoplasm] → H+ [mitochondrion] + lipoamide [mitochondrion] + NADH [mitochondrion] | several | - | C5DMW4_LACTC and C5DBI9_LACTC and C5DMI7_LACTC | -
r_0506No1: glycine-cleavage complex (lipoylprotein) (No1) | H+ [mitochondrion] + L-glycine [mitochondrion] + lipoylprotein [mitochondrion] + 3.0899e-07 prot_C5DBI9 [cytoplasm] + 3.0899e-07 prot_C5DEC3 [cytoplasm] + 3.0899e-07 prot_C5DFY8 [cytoplasm] + 3.0899e-07 prot_C5E278 [cytoplasm] → CO2 [mitochondrion] + S(8)-aminomethyldihydrolipoylprotein [mitochondrion] | several | - | C5DFY8_LACTC and C5DEC3_LACTC and C5DBI9_LACTC and C5E278_LACTC | -
r_0507No1: glycine-cleavage complex (lipoylprotein) (No1) | S(8)-aminomethyldihydrolipoylprotein [mitochondrion] + THF [mitochondrion] + 3.0899e-07 prot_C5DBI9 [cytoplasm] + 3.0899e-07 prot_C5DEC3 [cytoplasm] + 3.0899e-07 prot_C5DFY8 [cytoplasm] + 3.0899e-07 prot_C5E278 [cytoplasm] → 5,10-methylenetetrahydrofolate [mitochondrion] + ammonium [mitochondrion] + dihydrolipoylprotein [mitochondrion] | several | - | C5DFY8_LACTC and C5DEC3_LACTC and C5DBI9_LACTC and C5E278_LACTC | -
r_0508No1: glycine-cleavage complex (lipoylprotein) (No1) | dihydrolipoylprotein [mitochondrion] + NAD [mitochondrion] + 3.0899e-07 prot_C5DBI9 [cytoplasm] + 3.0899e-07 prot_C5DEC3 [cytoplasm] + 3.0899e-07 prot_C5DFY8 [cytoplasm] + 3.0899e-07 prot_C5E278 [cytoplasm] → H+ [mitochondrion] + lipoylprotein [mitochondrion] + NADH [mitochondrion] | several | - | C5DFY8_LACTC and C5DEC3_LACTC and C5DBI9_LACTC and C5E278_LACTC | -

Genes: C5DGU0_LACTC, C5DI49_LACTC, C5DC94_LACTC, C5DB81_LACTC, C5DNB7_LACTC, C5DGI5_LACTC, Lachancea_thermotolerans@Seq_256, Lachancea_thermotolerans@Seq_418, C5DIV7_LACTC, C5DB86_LACTC, C5DHX8_LACTC, C5DJF8_LACTC, C5DBL0_LACTC, C5DL38_LACTC, C5DGE1_LACTC, C5DL36_LACTC, C5DFX3_LACTC, C5DIF9_LACTC, C5DBR6_LACTC, C5DD60_LACTC, C5DFB7_LACTC, C5DH29_LACTC, C5DGF0_LACTC, C5DDU5_LACTC, C5DBE6_LACTC, C5DKP1_LACTC, C5DMS2_LACTC, C5E209_LACTC, C5DGT9_LACTC, C5DMB1_LACTC, C5DII0_LACTC, C5DNB9_LACTC, C5DFY8_LACTC, C5DEC3_LACTC, C5DBI9_LACTC, C5E278_LACTC, C5DMW4_LACTC, C5DMI7_LACTC, C5DFN3_LACTC, C5DLG0_LACTC, C5DK21_LACTC, C5DCN7_LACTC, C5DBW5_LACTC, C5E3H6_LACTC, C5DF76_LACTC, C5E2N9_LACTC, C5DN45_LACTC, C5DCC4_LACTC, C5DMH5_LACTC, C5DG09_LACTC, C5DDZ8_LACTC